Cell cycle organisation > mitosis and meiosis > meiotic recombination > meiotic crossover > RTR Holliday junction dissolution complex
Marchantia polymorpha, MapMan bin assignment (PLAZA 5.0)

Identifier: 13.3.5.5.3
Parent bin: Cell cycle organisation > mitosis and meiosis > meiotic recombination > meiotic crossover
Child terms with annotated genes: Cell cycle organisation > mitosis and meiosis > meiotic recombination > meiotic crossover > RTR Holliday junction dissolution complex > helicase component RecQ4A (1); Cell cycle organisation > mitosis and meiosis > meiotic recombination > meiotic crossover > RTR Holliday junction dissolution complex > topoisomerase component TOP3-alpha (1); Cell cycle organisation > mitosis and meiosis > meiotic recombination > meiotic crossover > RTR Holliday junction dissolution complex > non-catalytic component RMI1 (1); Cell cycle organisation > mitosis and meiosis > meiotic recombination > meiotic crossover > RTR Holliday junction dissolution complex > non-catalytic accessory component RMI2 (1)

Cell cycle organisation > mitosis and meiosis > meiotic recombination > meiotic crossover > RTR Holliday junction dissolution complex > helicase component RecQ4A (1):
- Mapoly0070s0053

Cell cycle organisation > mitosis and meiosis > meiotic recombination > meiotic crossover > RTR Holliday junction dissolution complex > topoisomerase component TOP3-alpha (1):
Mapoly0113s0011

Cell cycle organisation > mitosis and meiosis > meiotic recombination > meiotic crossover > RTR Holliday junction dissolution complex > non-catalytic component RMI1 (1):
Mapoly0147s0014

Cell cycle organisation > mitosis and meiosis > meiotic recombination > meiotic crossover > RTR Holliday junction dissolution complex > non-catalytic accessory component RMI2 (1):
- Mapoly0016s0182
